1-deoxy-D-xylulose 5-phosphate biosynthesis in Clostridium frigidicarnis

Class: Metabolic intermediate biosynthesis. Proteins placed by automatic annotation (unreviewed entries).

Sub-pathway: 1-deoxy-D-xylulose 5-phosphate from D-glyceraldehyde 3-phosphate and pyruvate
Step 1 of 1: 1-deoxy-D-xylulose-5-phosphate synthase (EC 2.2.1.7). Genes: dxs (SAMN04488528_100569, A0A1I0WFS4)
  D-glyceraldehyde 3-phosphate + pyruvate + H(+) = 1-deoxy-D-xylulose 5-phosphate + CO2 [RHEA:12605]

Not placed at a step:
Other members. Genes: SAMN04488528_100794 (A0A1I0X690)
